One subsystem of AGORA2 Corynebacterium tuberculostearicum SK141, a genome-scale metabolic model of Corynebacterium tuberculostearicum SK141, version 2.01: 26 reactions and 17 genes.

- (S)-3-Hydroxyisobutyryl-CoA + H2O => 3-hydroxy-2-methylpropanoate + CoA + H+ in the cytosol. 3-hydroxyisobutyryl-CoA hydrolase (EC 3.1.2.4), encoded by g.2253.peg.277 or g.2253.peg.277. MetaNetX MNXR32754.
- dihydrolipoamide + Isovaleryl-CoA <=> S-(2-Methylbutanoyl)-dihydrolipoamide + CoA in the cytosol. 3-methylbutanoyl-CoA:enzyme N6-(dihydrolipoyl)lysine (EC 2.3.1.168), encoded by g.2253.peg.1187. MetaNetX MNXR80105.
- 2-methylbutanoyl-CoA(4-) + dihydrolipoamide <=> S-(2-Methylbutanoyl)-dihydrolipoamide + CoA in the cytosol. (S)-2-methylbutanoyl-CoA:enzyme N6-(dihydrolipoyl)lysine S-(2-methylbutanoyl)transferase (EC 2.3.1.168), encoded by g.2253.peg.1187. MetaNetX MNXR80058.
- (R)-2,3-Dihydroxy-3-methylbutanoate => 3-methyl-2-oxobutanoate + H2O in the cytosol. dihydroxy-acid dehydratase (2,3-dihydroxy-3-methylbutanoate) (EC 4.2.1.9), encoded by 553206.4.883.peg. MetaNetX MNXR68691.
- 3-Carboxy-3-hydroxy-4-methylpentanoate + CoA + H+ <=> 3-methyl-2-oxobutanoate + Acetyl-CoA + H2O in the cytosol. 3-methyl-2-oxobutanoate synthase (EC 2.3.3.13, 4.1.3.12), encoded by 553206.4.476.peg. MetaNetX MNXR3135.
- 2-Oxoglutarate + L-valine <=> 3-methyl-2-oxobutanoate + L-glutamate in the cytosol. Valine Transaminase (EC 2.6.1.42, 2.6.1.6), encoded by 553206.4.1661_18.peg. KEGG R01214; MetaNetX MNXR96230.
- 2-Oxoglutarate + L-isoleucine <=> 3-methyl-2-oxopentanoate + L-glutamate in the cytosol. Isoleucine Transaminase (EC 2.6.1.42), encoded by 553206.4.1661_18.peg. Rhea 24804; KEGG R02199; MetaNetX MNXR96228.
- 3-methyl-2-oxopentanoate + CoA + NAD+ => 2-methylbutanoyl-CoA(4-) + CO2 + NADH in the cytosol. 2-oxoisovalerate dehydrogenase (acylating; 3-methyl-2-oxopentanoate) (EC 1.2.1.25), no gene assigned. MetaNetX MNXR79602.
- 2-Oxoglutarate + L-leucine <=> 4-methyl-2-oxopentanoate + L-glutamate in the cytosol. Leucine Transaminase (EC 2.6.1.42, 2.6.1.6, 2.6.1.67), encoded by 553206.4.1661_18.peg. Rhea 18324; KEGG R01090; MetaNetX MNXR96229.
- dihydrolipoamide + isobutyryl-CoA(4-) <=> S-(2-Methylpropanoyl)-dihydrolipoamide + CoA in the cytosol. 2-methylpropanoyl-coa[c]:enzyme N6-(dihydrolipoyl)lysine (EC 2.3.1.168), encoded by g.2253.peg.1187. MetaNetX MNXR79575.
- D-erythro-3-Methylmalate + NAD+ => 2-Oxobutanoate + CO2 + NADH in the cytosol. (2R,3S)-3-methylmalate:NAD+ oxidoreductase, encoded by 553206.4.892.peg.
- 2-Oxobutanoate + Hydroxy ethyl Thiamin diphosphate <=> (S)-2-Aceto-2-hydroxybutanoate + Thiamine diphosphate in the cytosol. (S)-2-Aceto-2-hydroxybutanoate pyruvate-lyase (carboxylating) (EC 2.2.1.6), encoded by 553206.4.885_6.peg or 553206.4.886_6.peg or 553206.4.887_7.peg. MetaNetX MNXR79679.
- (S)-2-Aceto-2-hydroxybutanoate <=> (R)-3-Hydroxy-3-methyl-2-oxopentanoate in the cytosol. (S)-2-Aceto-2-hydroxybutanoate isomerase (EC 1.1.1.86, 5.4.99.3), encoded by g.2253.peg.2056 or g.2253.peg.2056. MetaNetX MNXR76597.
- (R)-2,3-Dihydroxy-3-methylpentanoate + NADP+ <=> (R)-3-Hydroxy-3-methyl-2-oxopentanoate + H+ + NADPH in the cytosol. (R)-2,3-Dihydroxy-3-methylpentanoate:NADP+ oxidoreductase (EC 1.1.1.86), encoded by g.2253.peg.2056 or g.2253.peg.2056. MetaNetX MNXR83171.
- (S)-2-Aceto-2-hydroxybutanoate + H+ + NADPH <=> (R)-2,3-Dihydroxy-3-methylpentanoate + NADP+ in the cytosol. ketol-acid reductoisomerase (2-Acetolactate) (EC 1.1.1.86), encoded by 553206.4.888.peg.
- (R)-2,3-Dihydroxy-3-methylpentanoate => 3-methyl-2-oxopentanoate + H2O in the cytosol. Dihydroxy-acid dehydratase (2,3-dihydroxy-3-methylpentanoate) (EC 4.2.1.9), encoded by 553206.4.883.peg. MetaNetX MNXR79704.
- H+ + Pyruvate + Thiamine diphosphate => CO2 + Hydroxy ethyl Thiamin diphosphate in the cytosol. pyruvatethiamin diphosphate acetaldehydetransferase (EC 2.2.1.6), encoded by 553206.4.peg.885 or 553206.4.peg.886 or 553206.4.peg.887. MetaNetX MNXR73600.
- (S)-2-Acetolactate + Thiamine diphosphate <=> Hydroxy ethyl Thiamin diphosphate + Pyruvate in the cytosol. 2-Acetolactate pyruvate-lyase (carboxylating) (EC 2.2.1.6), encoded by 553206.4.885_6.peg or 553206.4.886_6.peg or 553206.4.887_7.peg. MetaNetX MNXR70454.
- S-Acetyldihydrolipoamide + Thiamine diphosphate => Hydroxy ethyl Thiamin diphosphate + lipoamide in the cytosol. Lipoamide synthase (EC 1.2.4.1), encoded by g.2253.peg.580. MetaNetX MNXR79609.
- 3-Carboxy-2-hydroxy-4-methylpentanoate + NAD+ <=> 3-Carboxy-4-methyl-2-oxopentanoate + H+ + NADH in the cytosol. 3-isopropylmalate dehydrogenase (EC 1.1.1.85), encoded by 553206.4.892.peg. MetaNetX MNXR3132.
- 3-Carboxy-4-methyl-2-oxopentanoate + H+ => 4-methyl-2-oxopentanoate + CO2 in the cytosol. 2-Oxo-4-methyl-3-carboxypentanoate decarboxylation (EC 1.1.1.85), no gene assigned. MetaNetX MNXR3962.
- 3-Carboxy-2-hydroxy-4-methylpentanoate <=> 2-Isopropylmaleate + H2O in the cytosol. 3-isopropylmalate dehydratase (EC 4.2.1.33), encoded by 553206.4.909_15.peg or 553206.4.910_16.peg. MetaNetX MNXR3134.
- 2-Isopropylmaleate + H2O <=> 3-Carboxy-3-hydroxy-4-methylpentanoate in the cytosol. 2-isopropylmalate hydratase (EC 4.2.1.33), encoded by 553206.4.909_15.peg or 553206.4.910_16.peg. MetaNetX MNXR3133.
- (R)-2,3-Dihydroxy-3-methylbutanoate + NADP+ <=> (S)-2-Acetolactate + H+ + NADPH in the cytosol. ketol-acid reductoisomerase (2,3-dihydroxy-3-methylbutanoate) (EC 1.1.1.86), encoded by 553206.4.888.peg. MetaNetX MNXR69294.
- (S)-2-Acetolactate <=> 2-Oxo-3-hydroxyisovalerate in the cytosol. (S)-2-Acetolactate isomerase (EC 5.4.99.3, 1.1.1.86), encoded by 553206.4.888.peg. MetaNetX MNXR74397.
- (R)-2,3-Dihydroxy-3-methylbutanoate + NADP+ <=> 2-Oxo-3-hydroxyisovalerate + H+ + NADPH in the cytosol. ketol-acid reductoisomerase (2,3-dihydroxy-3-methylbutanoate) (EC 1.1.1.86), encoded by 553206.4.888.peg. MetaNetX MNXR74267.

Genes: g.2253.peg.2056, g.2253.peg.1187, g.2253.peg.277, 553206.4.476.peg, 553206.4.885_6.peg, 553206.4.886_6.peg, 553206.4.887_7.peg, 553206.4.peg.885, 553206.4.peg.886, 553206.4.peg.887, 553206.4.888.peg, 553206.4.883.peg, 553206.4.1661_18.peg, 553206.4.892.peg, 553206.4.909_15.peg, 553206.4.910_16.peg, g.2253.peg.580

Subsystem: Valine, leucine, and isoleucine metabolism